Pyridoxal 5'-phosphate biosynthesis in Candida maltosa Xu316

Class: Cofactor biosynthesis. Proteins placed by automatic annotation (unreviewed entries).

Member: pyridoxal 5'-phosphate synthase (glutamine hydrolyzing) (EC 4.3.3.6). Genes: G210_3067 (M3HHA1)
  aldehydo-D-ribose 5-phosphate + D-glyceraldehyde 3-phosphate + L-glutamine = pyridoxal 5'-phosphate + L-glutamate + phosphate + 3 H2O + H(+) [RHEA:31507]
